Pyrimidine catabolism in Jeotgalicoccus psychrophilus DSM 19085
Subsystem of EMBL GEMs Jeotgalicoccus psychrophilus DSM 19085, a genome-scale metabolic model of Jeotgalicoccus psychrophilus DSM 19085. It holds 3 reactions and 1 gene.
The model file names no subsystems; reactions are grouped by the subsystem or pathway that their identifiers have in BiGG, VMH, KEGG or MetaCyc, so a group may be only a fragment of its pathway.

- 5,6-dihydrouracil + H2O => H+ + N-Carbamoyl-beta-alanine in the cytosol. Dihydropyrimidinase (5,6-dihydrouracil) (EC 3.5.2.2), no gene assigned.
- 2 H+ + H2O + N-Carbamoyl-beta-alanine => Beta-Alanine + CO2 + Ammonium in the cytosol. B-ureidopropionase (EC 3.5.1.6), encoded by WP_026859620.1.
- 5,6-dihydrouracil + NADP+ <=> H+ + NADPH + Uracil in the cytosol. Dihydrouracil dehydrogenase (NADP) (EC 1.3.1.2), no gene assigned.